Pyridoxine 5'-phosphate biosynthesis in Targowskia paracuniculus

Class: Cofactor biosynthesis. Proteins placed by automatic annotation (unreviewed entries).

Sub-pathway: pyridoxine 5'-phosphate from D-erythrose 4-phosphate
Step 3 of 5: phosphoserine transaminase (EC 2.6.1.52). Genes: serC (B0187_05535, A0A1T0AT82)
  4-(phosphooxy)-L-threonine + 2-oxoglutarate = (R)-3-hydroxy-2-oxo-4-phosphooxybutanoate + L-glutamate [RHEA:16573]
  O-phospho-L-serine + 2-oxoglutarate = 3-phosphooxypyruvate + L-glutamate [RHEA:14329]
